DTDP-L-rhamnose biosynthesis in Actinomadura verrucosospora

Class: Carbohydrate biosynthesis. Proteins placed by automatic annotation (unreviewed entries).

Member: dTDP-4-dehydrorhamnose 3,5-epimerase (EC 5.1.3.13). Genes: ACTIVE_3823 (A0A7D4A446)
  dTDP-4-dehydro-6-deoxy-alpha-D-glucose = dTDP-4-dehydro-beta-L-rhamnose [RHEA:16969]
Other members. Genes: ACTIVE_3824 (A0A7D3ZXL7)
